Alanine and Aspartate Metabolism in Rhodanobacter spathiphylli B39
Subsystem of EMBL GEMs Rhodanobacter spathiphylli B39, a genome-scale metabolic model of Rhodanobacter spathiphylli B39. It holds 8 reactions and 11 genes.
The model file names no subsystems; reactions are grouped by the subsystem or pathway that their identifiers have in BiGG, VMH, KEGG or MetaCyc, so a group may be only a fragment of its pathway.

reaction | equation | compartment | EC | gene rule | PMID
ALAR: Alanine racemase | L-Alanine ⇌ D-Alanine | cytosol | 5.1.1.1 | WP_007804744.1 | -
DAAD: D-Amino acid dehydrogenase | D-Alanine + FAD + H2O → FADH2 + Ammonium + Pyruvate | cytosol | 1.4.99.1 | WP_007808289.1 | -
ALATA_L: L-alanine transaminase | 2-Oxoglutarate + L-Alanine ⇌ L-Glutamate + Pyruvate | cytosol | 2.6.1.2 | WP_007807477.1 or WP_083845946.1 | -
ASPTA: Aspartate transaminase | 2-Oxoglutarate + L-Aspartate ⇌ L-Glutamate + Oxaloacetate | cytosol | 2.6.1.1 | WP_007805133.1 or WP_007807477.1 or WP_007809032.1 or WP_007809072.1 | -
ASNNpp: L-asparaginase | L-Asparagine + H2O → L-Aspartate + Ammonium | periplasm | 3.5.1.38 | WP_007806907.1 | -
ASNN: L-asparaginase | L-Asparagine + H2O → L-Aspartate + Ammonium | cytosol | 3.5.1.38 | WP_007806907.1 or WP_007809577.1 | -
ASNS1: Asparagine synthase (glutamine-hydrolysing) | L-Aspartate + ATP + L-Glutamine + H2O → AMP + L-Asparagine + L-Glutamate + H+ + Diphosphate | cytosol | 6.3.5.4 | WP_007808915.1 | -
ASPO1: L-aspartate oxidase | L-Aspartate + H2O + O2 → Hydrogen peroxide + Ammonium + Oxaloacetate | cytosol | 1.4.3.2 | WP_007807787.1 | -